Riboflavin metabolism - Fusobacterium canifelinum
KEGG pathway fci00740
Organism: Fusobacterium canifelinum (Prokaryotes > Bacteria > Fusobacteriota > Fusobacterium)
Genes are placed on KEGG's reference pathway by orthology. The organism may not use every step.
Class: Metabolism > Metabolism of cofactors and vitamins

## Riboflavin biosynthesis, plants and bacteria, GTP => riboflavin/FMN/FAD (module M00125, complete in this genome)
1) GTP => 2,5-Diamino-6-(5-phospho-D-ribosylamino)pyrimidin-4(3H)-one. GTP + 4 H2O <=> Formate + 2,5-Diamino-6-(5-phospho-D-ribosylamino)pyrimidin-4(3H)-one + 2 Orthophosphate (R00425, EC 3.5.4.25). Catalysed by 3,4-dihydroxy 2-butanone 4-phosphate synthase / GTP cyclohydrolase II: I6I83_10610.
2) 2,5-Diamino-6-(5-phospho-D-ribosylamino)pyrimidin-4(3H)-one => 5-Amino-6-(5'-phosphoribosylamino)uracil. 2,5-Diamino-6-(5-phospho-D-ribosylamino)pyrimidin-4(3H)-one + H2O <=> 5-Amino-6-(5'-phosphoribosylamino)uracil + Ammonia (R03459, EC 3.5.4.26). Catalysed by diaminohydroxyphosphoribosylaminopyrimidine deaminase / 5-amino-6-(5-phosphoribosylamino)uracil reductase: ribD (I6I83_10600).
3) 5-Amino-6-(5'-phosphoribosylamino)uracil => 5-Amino-6-(5'-phospho-D-ribitylamino)uracil. 5-Amino-6-(5'-phospho-D-ribitylamino)uracil + NADP+ <=> 5-Amino-6-(5'-phosphoribosylamino)uracil + NADPH + H+ (R03458, EC 1.1.1.193). Catalysed by diaminohydroxyphosphoribosylaminopyrimidine deaminase / 5-amino-6-(5-phosphoribosylamino)uracil reductase: ribD.
4) 5-Amino-6-(5'-phospho-D-ribitylamino)uracil => 5-Amino-6-(1-D-ribitylamino)uracil. 5-Amino-6-(5'-phospho-D-ribitylamino)uracil + H2O <=> 5-Amino-6-(1-D-ribitylamino)uracil + Orthophosphate (R07280, EC 3.1.3.104). Catalysed by 5-amino-6-(5-phospho-D-ribitylamino)uracil phosphatase: I6I83_07345.
5) New starting compound: D-Ribulose 5-phosphate => L-3,4-Dihydroxybutan-2-one 4-phosphate. D-Ribulose 5-phosphate <=> L-3,4-Dihydroxybutan-2-one 4-phosphate + Formate (R07281, EC 4.1.99.12). Catalysed by 3,4-dihydroxy 2-butanone 4-phosphate synthase / GTP cyclohydrolase II: I6I83_10610.
6) 5-Amino-6-(1-D-ribitylamino)uracil + L-3,4-Dihydroxybutan-2-one 4-phosphate => 6,7-Dimethyl-8-(D-ribityl)lumazine. 5-Amino-6-(1-D-ribitylamino)uracil + L-3,4-Dihydroxybutan-2-one 4-phosphate <=> 6,7-Dimethyl-8-(D-ribityl)lumazine + 2 H2O + Orthophosphate (R04457, EC 2.5.1.78). Catalysed by 6,7-dimethyl-8-ribityllumazine synthase: I6I83_10595.
7) 6,7-Dimethyl-8-(D-ribityl)lumazine => Riboflavin. 2 6,7-Dimethyl-8-(D-ribityl)lumazine <=> Riboflavin + 5-Amino-6-(1-D-ribitylamino)uracil (R00066, EC 2.5.1.9). Catalysed by riboflavin synthase: ribE (I6I83_10605).
8) Riboflavin => FMN. ATP + Riboflavin <=> ADP + FMN (R00549, EC 2.7.1.26). Catalysed by riboflavin kinase / FMN adenylyltransferase: I6I83_08100.
9) FMN => FAD. ATP + FMN <=> Diphosphate + FAD (R00161, EC 2.7.7.2). Catalysed by riboflavin kinase / FMN adenylyltransferase: I6I83_08100.

## Further reactions
* Dimethylallyl diphosphate => Dimethylallyl phosphate. Dimethylallyl diphosphate + H2O <=> Dimethylallyl phosphate + Orthophosphate (R12896, EC 3.6.1.-). Catalysed by ADP-ribose diphosphatase: I6I83_07320, I6I83_07875.

## Modules complete in this genome
* Riboflavin biosynthesis, plants and bacteria, GTP => riboflavin/FMN/FAD (M00125)
